Organism: Chenopodium quinoa

Inferred computationally, by protein orthology, from the curated rice pathway; names of forms and residue numbers follow that pathway's proteins.

Steps in order:

(1) glutathione peroxidase
H2O2 + 2 GSH => GSSG + 2 H2O
Compartment: cytosol
Enzyme or catalyst: Glutathione peroxidase., glutathione peroxidase activity (EC 1.11.1.9)
Where:
  GSH = glutathionate(1-)
  GSSG = glutathione disulfide(2-)
  Glutathione peroxidase. = any of Homologues of glutathione peroxidase domain containing protein (LOC_OS03G24380.1), LOC110702444, Homologues of glutathione peroxidase (LOC_OS11G18170.1)
  Homologues of glutathione peroxidase domain containing protein (LOC_OS03G24380.1) = any of LOC110713462, AUR62035236, LOC110694961
  Homologues of glutathione peroxidase (LOC_OS11G18170.1) = any of AUR62005465, LOC110689282, LOC110717708
Next: step 2

(2) Glutathione-disulfide reductase
GSSG + NADPH + H+ => 2 GSH + NADP+
Compartment: cytosol
Enzyme or catalyst: Glutathione-disulfide reductase., glutathione-disulfide reductase (NADPH) activity (EC 1.8.1.7)
Where:
  Glutathione-disulfide reductase. = any of Homologues of glutathione-disulfide reductase (LOC_OS02G56850.1), LOC110734408
  Homologues of glutathione-disulfide reductase (LOC_OS02G56850.1) = any of LOC110727313, LOC110692523
Next: step 1

Participating genes (10): AUR62005465, AUR62035236, LOC110689282, LOC110692523, LOC110694961, LOC110702444, LOC110713462, LOC110717708, LOC110727313, LOC110734408

Name of the pathway: Glutathione redox reactions I
Plant Reactome R-CQI-1119437

Parent pathway: Cofactor biosyntheses